Organism: Azospirillum oryzae. Proteins placed by automatic annotation (unreviewed entries).

Sub-pathway: D-glycero-alpha-D-manno-heptose 7-phosphate and D-glycero-beta-D-manno-heptose 7-phosphate from sedoheptulose 7-phosphate
Step 1 of 1: D-sedoheptulose-7-phosphate isomerase (EC 5.3.1.28). Genes: gmhA (HUE56_00575, A0A6N1AL84)
  2 D-sedoheptulose 7-phosphate = D-glycero-alpha-D-manno-heptose 7-phosphate + D-glycero-beta-D-manno-heptose 7-phosphate [RHEA:27489]

Pathway: D-glycero-D-manno-heptose 7-phosphate biosynthesis (carbohydrate biosynthesis) in Azospirillum oryzae.
